One subsystem of AGORA2 Ruminococcus bromii ATCC 27255, a genome-scale metabolic model of Ruminococcus bromii ATCC 27255, version 2.01: 3 reactions and 2 genes.

1. GTP diphosphokinase, EC 2.7.6.5
   ATP + GTP -> AMP + Guanosine 3-diphosphate 5-triphosphate + H+  (cytosol)
   Genes: RBATCC27255_RS08320
   MetaNetX MNXR69192

2. Riboflavin Kinase, EC 2.7.1.26
   ATP + Riboflavin -> ADP + FMN + H+  (cytosol)
   Genes: RBATCC27255_RS03205 and RBATCC27255_RS03205
   KEGG R00549; MetaNetX MNXR103429

3. FMN Adenylyltransferase, EC 2.7.7.2
   ATP + FMN + H+ -> FAD + Diphosphate  (cytosol)
   Genes: RBATCC27255_RS03205 and RBATCC27255_RS03205
   Rhea 17240; KEGG R00161; MetaNetX MNXR95501

Subsystem: Vitamin B2 metabolism